Pathway: DNA replication - Paenibacillus woosongensis
KEGG pathway pwn03030
Organism: Paenibacillus woosongensis (Prokaryotes > Bacteria > Bacilli > Paenibacillus)
Projected from a reference pathway through KEGG orthologs, so not all of it need apply to this organism.
Class: Genetic Information Processing > Replication and repair

[Genes]
  QNH46_08820: DNA polymerase III subunit alpha [K02337; EC 2.7.7.7]
  QNH46_11020: PolC-type DNA polymerase III [K03763; EC 2.7.7.7]
  dnaX (QNH46_00625): DNA polymerase III subunit gamma/tau [K02343; EC 2.7.7.7]
  holB (QNH46_00100): DNA polymerase III subunit delta' [K02341; EC 2.7.7.7]
  holA (QNH46_16630): DNA polymerase III subunit delta [K02340; EC 2.7.7.7]
  dnaN (QNH46_00010): DNA polymerase III subunit beta [K02338; EC 2.7.7.7]
  dnaB (QNH46_24150): replicative DNA helicase [K02314; EC 5.6.2.3]
  dnaG (QNH46_16345): DNA primase [K02316; EC 2.7.7.101]
  ssb (QNH46_24240): single-stranded DNA-binding protein [K03111]
  rnhA (QNH46_04025): ribonuclease HI [K03469; EC 3.1.26.4]
  QNH46_10730: ribonuclease HII [K03470; EC 3.1.26.4]
  polA (QNH46_08945): DNA polymerase I [K02335; EC 2.7.7.7]
  ligA (QNH46_21770): NAD-dependent DNA ligase LigA [K01972; EC 6.5.1.2]
